Photosynthesis > photophosphorylation > linear electron flow > ferredoxin electron carrier activities
Vanilla planifolia, MapMan bin assignment (PLAZA 5.0)

Identifier: 1.1.5.1
Parent bin: Photosynthesis > photophosphorylation > linear electron flow
Child terms with annotated genes: Photosynthesis > photophosphorylation > linear electron flow > ferredoxin electron carrier activities > NADP-reduction-targeted ferredoxin (Fd) (2); Photosynthesis > photophosphorylation > linear electron flow > ferredoxin electron carrier activities > non-NADP-reduction-targeted ferredoxin (FdC) (3)

Photosynthesis > photophosphorylation > linear electron flow > ferredoxin electron carrier activities > NADP-reduction-targeted ferredoxin (Fd) (2):
- HPP92_004907
- HPP92_025136

Photosynthesis > photophosphorylation > linear electron flow > ferredoxin electron carrier activities > non-NADP-reduction-targeted ferredoxin (FdC) (3):
- HPP92_012134
- HPP92_013491
- HPP92_026045
